Organism: Streptococcus cuniculipharyngis. Proteins placed by automatic annotation (unreviewed entries).

Sub-pathway: 5-phospho-alpha-D-ribose 1-diphosphate from D-ribose 5-phosphate (route I)
Step 1 of 1: ribose-phosphate diphosphokinase (EC 2.7.6.1). Genes: prs (FRX57_04750, A0A5C5SEH2), prs (FRX57_01590, A0A5C5SG86)
  D-ribose 5-phosphate + ATP = 5-phospho-alpha-D-ribose 1-diphosphate + AMP + H(+) [RHEA:15609]

Not placed at a step:
Member: phosphopentomutase (EC 5.4.2.7). Genes: deoB (FRX57_03690, A0A5C5SCN2)
  2-deoxy-alpha-D-ribose 1-phosphate = 2-deoxy-D-ribose 5-phosphate [RHEA:27658]
  alpha-D-ribose 1-phosphate = D-ribose 5-phosphate [RHEA:18793]

Pathway: 5-phospho-alpha-D-ribose 1-diphosphate biosynthesis (metabolic intermediate biosynthesis) in Streptococcus cuniculipharyngis.
